Phenylalanine, tyrosine and tryptophan biosynthesis - Phycicoccus sp. HDW14
KEGG pathway phw00400
Organism: Phycicoccus sp. HDW14 (Prokaryotes > Bacteria > Actinomycetota > Phycicoccus)
Genes are placed on KEGG's reference pathway by orthology. The organism may not use every step.
Class: Metabolism > Amino acid metabolism

Shikimate pathway, phosphoenolpyruvate + erythrose-4P => chorismate (module M00022, partly present):
Step 1: Phosphoenolpyruvate + D-Erythrose 4-phosphate => 2-Dehydro-3-deoxy-D-arabino-heptonate 7-phosphate. Phosphoenolpyruvate + D-Erythrose 4-phosphate + H2O <=> 2-Dehydro-3-deoxy-D-arabino-heptonate 7-phosphate + Orthophosphate (R01826, EC 2.5.1.54). Catalysed by 3-deoxy-7-phosphoheptulonate synthase: G7075_05375.
Step 2: 2-Dehydro-3-deoxy-D-arabino-heptonate 7-phosphate => 3-Dehydroquinate. 2-Dehydro-3-deoxy-D-arabino-heptonate 7-phosphate <=> 3-Dehydroquinate + Orthophosphate (R03083, EC 4.2.3.4). Catalysed by 3-dehydroquinate synthase: G7075_07650.
Step 3: 3-Dehydroquinate <=> 3-Dehydroshikimate. 3-Dehydroquinate <=> 3-Dehydroshikimate + H2O (R03084, EC 4.2.1.10). Catalysed by 3-dehydroquinate dehydratase II: aroQ (G7075_00835).
Step 4: 3-Dehydroshikimate <=> Shikimate. Reaction R02413. No gene is listed for this step.
Step 5: Shikimate => Shikimate 3-phosphate. ATP + Shikimate <=> ADP + Shikimate 3-phosphate (R02412, EC 2.7.1.71). Catalysed by shikimate kinase: G7075_07655.
Step 6: Shikimate 3-phosphate <=> 5-O-(1-Carboxyvinyl)-3-phosphoshikimate. Phosphoenolpyruvate + Shikimate 3-phosphate <=> Orthophosphate + 5-O-(1-Carboxyvinyl)-3-phosphoshikimate (R03460, EC 2.5.1.19). Catalysed by 3-phosphoshikimate 1-carboxyvinyltransferase: aroA (G7075_02390).
Step 7: 5-O-(1-Carboxyvinyl)-3-phosphoshikimate => Chorismate. 5-O-(1-Carboxyvinyl)-3-phosphoshikimate <=> Chorismate + Orthophosphate (R01714, EC 4.2.3.5). Catalysed by chorismate synthase: aroC (G7075_07660).

Tyrosine biosynthesis, chorismate => HPP => tyrosine (module M00025, partly present):
Step 1: Chorismate <=> Prephenate (R01715, EC 5.4.99.5). Catalysed by chorismate mutase: G7075_03470.
Step 2: Prephenate <=> 3-(4-Hydroxyphenyl)pyruvate. Prephenate + NAD+ <=> 3-(4-Hydroxyphenyl)pyruvate + CO2 + NADH + H+ (R01728, EC 1.3.1.12). Catalysed by prephenate dehydrogenase: G7075_06175.
Step 3: 3-(4-Hydroxyphenyl)pyruvate <=> L-Tyrosine. L-Tyrosine + 2-Oxoglutarate <=> 3-(4-Hydroxyphenyl)pyruvate + L-Glutamate (R00734, EC 2.6.1.9). Catalysed by histidinol-phosphate aminotransferase: G7075_07970, hisC (G7075_15430).

Further reactions:
Chorismate => Anthranilate. Chorismate + Ammonia <=> Anthranilate + Pyruvate + H2O (R00985, EC 4.1.3.27). Catalysed by anthranilate synthase component I: G7075_07425.
Chorismate => Anthranilate. Chorismate + L-Glutamine <=> Anthranilate + Pyruvate + L-Glutamate (R00986, EC 4.1.3.27). Catalysed by anthranilate synthase component I: G7075_07425.
Anthranilate <=> N-(5-Phospho-D-ribosyl)anthranilate. N-(5-Phospho-D-ribosyl)anthranilate + Diphosphate <=> Anthranilate + 5-Phospho-alpha-D-ribose 1-diphosphate (R01073, EC 2.4.2.18). Catalysed by anthranilate phosphoribosyltransferase: trpD (G7075_05290).
N-(5-Phospho-D-ribosyl)anthranilate <=> 1-(2-Carboxyphenylamino)-1-deoxy-D-ribulose 5-phosphate (R03509, EC 5.3.1.24). Catalysed by phosphoribosyl isomerase A: priA (G7075_07950).
1-(2-Carboxyphenylamino)-1-deoxy-D-ribulose 5-phosphate <=> Indoleglycerol phosphate. 1-(2-Carboxyphenylamino)-1-deoxy-D-ribulose 5-phosphate <=> Indoleglycerol phosphate + CO2 + H2O (R03508, EC 4.1.1.48). Catalysed by indole-3-glycerol phosphate synthase: trpC (G7075_07410).
Indoleglycerol phosphate <=> L-Tryptophan. L-Serine + Indoleglycerol phosphate <=> L-Tryptophan + D-Glyceraldehyde 3-phosphate + H2O (R02722, EC 4.2.1.20). Catalysed by tryptophan synthase beta chain: trpB (G7075_07405).
Phenylpyruvate <=> L-Phenylalanine. L-Phenylalanine + 2-Oxoglutarate <=> Phenylpyruvate + L-Glutamate (R00694, EC 2.6.1.9). Catalysed by histidinol-phosphate aminotransferase: G7075_07970, hisC.
Indoleglycerol phosphate <=> Indole. Indoleglycerol phosphate <=> Indole + D-Glyceraldehyde 3-phosphate (R02340, EC 4.2.1.20). Catalysed by tryptophan synthase beta chain: trpB.
Indole => L-Tryptophan. L-Serine + Indole <=> L-Tryptophan + H2O (R00674, EC 4.2.1.20). Catalysed by tryptophan synthase beta chain: trpB.
L-Phenylalanine => L-Tyrosine. Tetrahydrobiopterin + L-Phenylalanine + Oxygen <=> Dihydrobiopterin + L-Tyrosine + H2O (R01795, EC 1.14.16.1). Catalysed by phenylalanine-4-hydroxylase: G7075_19330.
